One subsystem of AGORA2 Fusobacterium nucleatum subsp vincentii ATCC 49256, a genome-scale metabolic model of Fusobacterium nucleatum subsp vincentii ATCC 49256, version 2.01: 121 reactions and 17 genes.

reaction | equation | compartment | EC | gene rule | PMID
14-methyl-hexa-decanoyl-ACP[acyl-carrier-protein] transferase | 14-methyl-hexa-decanoyl-ACP + CoA ⇌ acyl carrier protein + fa12coa,Anteiso-C17:0 CoA Anteisoheptadecanoyl-CoA | cytosol | 2.3.1.180 | Fusobacterium_nucleatum_subsp_vincentii_ATCC_49256.RAST.CDS.1922 | -
2-methylbutanoyl-CoA[acyl-carrier-protein] transferase | 2-methylbutanoyl-CoA(4-) + acyl carrier protein ⇌ 2-methylbutanoyl-ACP,2-methylbutyryl-ACP + CoA | cytosol | 2.3.1.180 | Fusobacterium_nucleatum_subsp_vincentii_ATCC_49256.RAST.CDS.1922 | -
12-methyl-tetra-decanoyl-ACP[acyl-carrier-protein] transferase | 12-methyl-tetra-decanoyl-ACP + CoA ⇌ acyl carrier protein + fa4coa,Anteiso-C15:0 CoA Anteisopentadecanoyl-CoA | cytosol | 2.3.1.180 | Fusobacterium_nucleatum_subsp_vincentii_ATCC_49256.RAST.CDS.1922 | -
2-methylpropionyl-CoA[acyl-carrier-protein] transferase | acyl carrier protein + isobutyryl-CoA(4-) ⇌ 2-methylpropionyl-ACP,isobutyryl-ACP + CoA | cytosol | 2.3.1.180 | Fusobacterium_nucleatum_subsp_vincentii_ATCC_49256.RAST.CDS.1922 | -
14-methyl-pentadecanoyl-ACP[acyl-carrier-protein] transferase | 14-methyl-pentadecanoyl-ACP + CoA ⇌ acyl carrier protein + fa6coa,Iso-C16:0 CoA Isohexadecanoyl-CoA | cytosol | 2.3.1.180 | Fusobacterium_nucleatum_subsp_vincentii_ATCC_49256.RAST.CDS.1922 | -
15-methyl-hexa-decanoyl-ACP[acyl-carrier-protein] transferase | 15-methyl-hexa-decanoyl-ACP + CoA ⇌ acyl carrier protein + fa11coa, Iso-C17:0 CoA Isoheptadecanoyl-CoA | cytosol | 2.3.1.180 | Fusobacterium_nucleatum_subsp_vincentii_ATCC_49256.RAST.CDS.1922 | -
13-methyl-tetra-decanoyl-ACP[acyl-carrier-protein] transferase | 13-methyl-tetra-decanoyl-ACP + CoA ⇌ acyl carrier protein + fa3coa,Iso-C15:0 CoA Isopentadecanoyl-CoA | cytosol | 2.3.1.180 | Fusobacterium_nucleatum_subsp_vincentii_ATCC_49256.RAST.CDS.1922 | -
12-methyl-tridecanoyl-ACP[acyl-carrier-protein] transferase | 12-methyl-tridecanoyl-ACP + CoA ⇌ acyl carrier protein + fa1coa,Iso-C14:0 CoA Isotetradecanoyl-CoA | cytosol | 2.3.1.180 | Fusobacterium_nucleatum_subsp_vincentii_ATCC_49256.RAST.CDS.1922 | -
3-methylbutanoyl-CoA[acyl-carrier-protein] transferase | acyl carrier protein + Isovaleryl-CoA ⇌ 3-methylbutanoyl-ACP,isovaleryl-ACP + CoA | cytosol | 2.3.1.180 | Fusobacterium_nucleatum_subsp_vincentii_ATCC_49256.RAST.CDS.1922 | -
hexadecanoyl-ACP[acyl-carrier-protein] transferase | CoA + Palmitoyl-ACP (n-C16:0ACP) ⇌ acyl carrier protein + Palmitoyl-CoA (n-C16:0CoA) | cytosol | 2.3.1.180 | Fusobacterium_nucleatum_subsp_vincentii_ATCC_49256.RAST.CDS.1922 | -
stearyl-ACP[acyl-carrier-protein] transferase | CoA + Octadecanoyl-ACP (n-C18:0ACP) ⇌ acyl carrier protein + Stearoyl-CoA (n-C18:0CoA) | cytosol | 2.3.1.180 | Fusobacterium_nucleatum_subsp_vincentii_ATCC_49256.RAST.CDS.1922 | -
tetradecanoyl-ACP[acyl-carrier-protein] transferase | CoA + Myristoyl-ACP (n-C14:0ACP) ⇌ acyl carrier protein + Tetradecanoyl-CoA (n-C14:0CoA) | cytosol | 2.3.1.180 | Fusobacterium_nucleatum_subsp_vincentii_ATCC_49256.RAST.CDS.1922 | -
myristoyl-1-acylglycerol-3-phosphate O-acyltransferase | 1-tetradecanoyl-sn-glycerol 3-phosphate + Tetradecanoyl-CoA (n-C14:0CoA) → CoA + 1,2-ditetradecanoyl-sn-glycerol 3-phosphate | cytosol | 2.3.1.51 | Fusobacterium_nucleatum_subsp_vincentii_ATCC_49256.RAST.CDS.1542 | -
CDP-diacylglycerol synthetase (n-C14:0) | CTP + H+ + 1,2-ditetradecanoyl-sn-glycerol 3-phosphate → CDP-1,2-ditetradecanoylglycerol + Diphosphate | cytosol | 2.7.7.41 | Fusobacterium_nucleatum_subsp_vincentii_ATCC_49256.RAST.CDS.1451 or Fusobacterium_nucleatum_subsp_vincentii_ATCC_49256.RAST.CDS.1861 | -
Phosphatidylglycerol synthase (n-C14:0) | CDP-1,2-ditetradecanoylglycerol + Glycerol 3-phosphate → CMP + H+ + Phosphatidylglycerophosphate (ditetradecanoyl, n-C14:0) | cytosol | 2.7.8.5 | Fusobacterium_nucleatum_subsp_vincentii_ATCC_49256.RAST.CDS.1860 or Fusobacterium_nucleatum_subsp_vincentii_ATCC_49256.RAST.CDS.954 | -
phosphatidylglycerol phosphate phosphatase (n-C14:0) | H2O + Phosphatidylglycerophosphate (ditetradecanoyl, n-C14:0) → Phosphatidylglycerol (ditetradecanoyl, n-C14:0) + phosphate | cytosol | 3.1.3.27 | Fusobacterium_nucleatum_subsp_vincentii_ATCC_49256.RAST.CDS.17 | -
myristoyl-cardiolipin synthase | 2 Phosphatidylglycerol (ditetradecanoyl, n-C14:0) ⇌ cardiolipin (tetratetradecanoyl, n-C14:0) + Glycerol | cytosol | 2.7.8.- | Fusobacterium_nucleatum_subsp_vincentii_ATCC_49256.RAST.CDS.1972 | -
palmitoyl-cardiolipin synthase | 2 Phosphatidylglycerol (dihexadecanoyl, n-C16:0) ⇌ cardiolipin (tetrahexadecanoyl, n-C16:0) + Glycerol | cytosol | 2.7.8.- | Fusobacterium_nucleatum_subsp_vincentii_ATCC_49256.RAST.CDS.1972 | -
stearoyl-cardiolipin synthase | 2 Phosphatidylglycerol (dioctadecanoyl, n-C18:0) ⇌ cardiolipin (tetraoctadecanoyl, n-C18:0) + Glycerol | cytosol | 2.7.8.- | Fusobacterium_nucleatum_subsp_vincentii_ATCC_49256.RAST.CDS.1972 | -
anteisopentadecanoyl-cardiolipin synthase | 2 Phosphatidylglycerol (12-methyl-tetradecanoyl, anteiso-C15) ⇌ cardiolipin (12-methyl-tetradecanoyl, anteiso-C15) + Glycerol | cytosol | 2.7.8.- | Fusobacterium_nucleatum_subsp_vincentii_ATCC_49256.RAST.CDS.1972 | -
anteisoheptadecanoyl-cardiolipin synthase | 2 Phosphatidylglycerol (14-methyl-hexadecanoyl, anteiso-C17) ⇌ cardiolipin (14-methyl-hexadecanoyl, anteiso-C17) + Glycerol | cytosol | 2.7.8.- | Fusobacterium_nucleatum_subsp_vincentii_ATCC_49256.RAST.CDS.1972 | -
isotetradecanoyl-cardiolipin synthase | 2 Phosphatidylglycerol (12-methyltridecanoyl, iso-C14) ⇌ cardiolipin (12-methyl-tridecanoyl, iso-C14) + Glycerol | cytosol | 2.7.8.- | Fusobacterium_nucleatum_subsp_vincentii_ATCC_49256.RAST.CDS.1972 | -
isopentadecanoyl-cardiolipin synthase | 2 Phosphatidylglycerol (13-methyltetradecanoyl, iso-C15) ⇌ cardiolipin (13-methyl-tetradecanoyl, iso-C15) + Glycerol | cytosol | 2.7.8.- | Fusobacterium_nucleatum_subsp_vincentii_ATCC_49256.RAST.CDS.1972 | -
isohexadecanoyl-cardiolipin synthase | 2 Phosphatidylglycerol (14-methylpentadecanoyl, iso-C16) ⇌ cardiolipin (14-methyl-pentadecanoyl, iso-C16) + Glycerol | cytosol | 2.7.8.- | Fusobacterium_nucleatum_subsp_vincentii_ATCC_49256.RAST.CDS.1972 | -
isoheptadecanoyl-cardiolipin synthase | 2 Phosphatidylglycerol (15-methyl-hexadecanoyl, iso-C17) ⇌ cardiolipin (15-methyl-hexadecanoyl, iso-C17) + Glycerol | cytosol | 2.7.8.- | Fusobacterium_nucleatum_subsp_vincentii_ATCC_49256.RAST.CDS.1972 | -
Glycerol Kinase | ATP + Glycerol → ADP + Glycerol 3-phosphate + H+ | cytosol | 2.7.1.30 | Fusobacterium_nucleatum_subsp_vincentii_ATCC_49256.RAST.CDS.2025 | -
glycerol-3-phosphate acyltransferase (C12:0) | Dodecanoyl-ACP (n-C12:0ACP) + Glycerol 3-phosphate → 1-acyl-sn-glycerol 3-phosphate(2-) + acyl carrier protein | cytosol | 2.3.1.15 | Fusobacterium_nucleatum_subsp_vincentii_ATCC_49256.RAST.CDS.1989 and Fusobacterium_nucleatum_subsp_vincentii_ATCC_49256.RAST.CDS.1924 | -
1-tetradecanoyl-sn-glycerol 3-phosphate O-acyltransferase (n-C12:0) | 1-acyl-sn-glycerol 3-phosphate(2-) + Dodecanoyl-ACP (n-C12:0ACP) → acyl carrier protein + 1,2-didodecanoyl-sn-glycerol 3-phosphate | cytosol | 2.3.1.51 | Fusobacterium_nucleatum_subsp_vincentii_ATCC_49256.RAST.CDS.1542 | -
CDP-diacylglycerol synthetase (n-C12:0) | CTP + H+ + 1,2-didodecanoyl-sn-glycerol 3-phosphate → CDP-1,2-didodecanoylglycerol + Diphosphate | cytosol | 2.7.7.41 | Fusobacterium_nucleatum_subsp_vincentii_ATCC_49256.RAST.CDS.1451 or Fusobacterium_nucleatum_subsp_vincentii_ATCC_49256.RAST.CDS.1861 | -
Phosphatidylglycerol synthase (n-C12:0) | CDP-1,2-didodecanoylglycerol + Glycerol 3-phosphate → CMP + H+ + Phosphatidylglycerophosphate (didodecanoyl, n-C12:0) | cytosol | 2.7.8.5 | Fusobacterium_nucleatum_subsp_vincentii_ATCC_49256.RAST.CDS.954 or Fusobacterium_nucleatum_subsp_vincentii_ATCC_49256.RAST.CDS.1860 | -
phosphatidylglycerol phosphate phosphatase (n-C14:0) | H2O + Phosphatidylglycerophosphate (didodecanoyl, n-C12:0) → Phosphatidylglycerol (didodecanoyl, n-C12:0) + phosphate | cytosol | 3.1.3.27 | Fusobacterium_nucleatum_subsp_vincentii_ATCC_49256.RAST.CDS.17 | -
Phosphatidylserine syntase (n-C12:0) | CDP-1,2-didodecanoylglycerol + L-serine → CMP + H+ + phosphatidylserine (didodecanoyl, n-C12:0) | cytosol | 2.7.8.8 | Fusobacterium_nucleatum_subsp_vincentii_ATCC_49256.RAST.CDS.2100 | -
Phosphatidylserine decarboxylase (n-C12:0) | H+ + phosphatidylserine (didodecanoyl, n-C12:0) → CO2 + phosphatidylethanolamine (didodecanoyl, n-C12:0) | cytosol | 4.1.1.65 | Fusobacterium_nucleatum_subsp_vincentii_ATCC_49256.RAST.CDS.1633 | -
glycerol-3-phosphate acyltransferase (C14:0) | Glycerol 3-phosphate + Myristoyl-ACP (n-C14:0ACP) → 1-tetradecanoyl-sn-glycerol 3-phosphate + acyl carrier protein | cytosol | 2.3.1.15 | Fusobacterium_nucleatum_subsp_vincentii_ATCC_49256.RAST.CDS.1989 and Fusobacterium_nucleatum_subsp_vincentii_ATCC_49256.RAST.CDS.1924 | -
1-tetradecanoyl-sn-glycerol 3-phosphate O-acyltransferase (n-C14:0) | 1-tetradecanoyl-sn-glycerol 3-phosphate + Myristoyl-ACP (n-C14:0ACP) → acyl carrier protein + 1,2-ditetradecanoyl-sn-glycerol 3-phosphate | cytosol | 2.3.1.51 | Fusobacterium_nucleatum_subsp_vincentii_ATCC_49256.RAST.CDS.1542 | -
glycerol-3-phosphate acyltransferase (C14:1) | Glycerol 3-phosphate + cis-tetradec-7-enoyl-[acyl-carrier protein] (n-C14:1) → 1-tetradec-7-enoyl-sn-glycerol 3-phosphate + acyl carrier protein | cytosol | 2.3.1.15 | Fusobacterium_nucleatum_subsp_vincentii_ATCC_49256.RAST.CDS.1989 and Fusobacterium_nucleatum_subsp_vincentii_ATCC_49256.RAST.CDS.1924 | -
1-tetradec-7-enoyl-sn-glycerol 3-phosphate O-acyltransferase (n-C14:1) | 1-tetradec-7-enoyl-sn-glycerol 3-phosphate + cis-tetradec-7-enoyl-[acyl-carrier protein] (n-C14:1) → acyl carrier protein + 1,2-ditetradec-7-enoyl-sn-glycerol 3-phosphate | cytosol | 2.3.1.51 | Fusobacterium_nucleatum_subsp_vincentii_ATCC_49256.RAST.CDS.1542 | -
CDP-diacylglycerol synthetase (n-C14:1) | CTP + H+ + 1,2-ditetradec-7-enoyl-sn-glycerol 3-phosphate → CDP-1,2-ditetradec-7-enoylglycerol + Diphosphate | cytosol | 2.7.7.41 | Fusobacterium_nucleatum_subsp_vincentii_ATCC_49256.RAST.CDS.1861 or Fusobacterium_nucleatum_subsp_vincentii_ATCC_49256.RAST.CDS.1451 | -
Phosphatidylglycerol synthase (n-C14:1) | CDP-1,2-ditetradec-7-enoylglycerol + Glycerol 3-phosphate → CMP + H+ + Phosphatidylglycerophosphate (ditetradec-7-enoyl, n-C14:1) | cytosol | 2.7.8.5 | Fusobacterium_nucleatum_subsp_vincentii_ATCC_49256.RAST.CDS.1860 or Fusobacterium_nucleatum_subsp_vincentii_ATCC_49256.RAST.CDS.954 | -
phosphatidylglycerol phosphate phosphatase (n-C14:1) | H2O + Phosphatidylglycerophosphate (ditetradec-7-enoyl, n-C14:1) → Phosphatidylglycerol (ditetradec-7-enoyl, n-C14:1) + phosphate | cytosol | 3.1.3.27 | Fusobacterium_nucleatum_subsp_vincentii_ATCC_49256.RAST.CDS.17 | -
Phosphatidylserine syntase (n-C14:1) | CDP-1,2-ditetradec-7-enoylglycerol + L-serine → CMP + H+ + phosphatidylserine (ditetradec-7-enoyl, n-C14:1) | cytosol | 2.7.8.8 | Fusobacterium_nucleatum_subsp_vincentii_ATCC_49256.RAST.CDS.2100 | -
Phosphatidylserine decarboxylase (n-C14:1) | H+ + phosphatidylserine (ditetradec-7-enoyl, n-C14:1) → CO2 + phosphatidylethanolamine (ditetradec-7-enoyl, n-C14:1) | cytosol | 4.1.1.65 | Fusobacterium_nucleatum_subsp_vincentii_ATCC_49256.RAST.CDS.1633 | -
glycerol-3-phosphate acyltransferase (C16:0) | Glycerol 3-phosphate + Palmitoyl-ACP (n-C16:0ACP) → 1-hexadecanoyl-sn-glycerol 3-phosphate + acyl carrier protein | cytosol | 2.3.1.15 | Fusobacterium_nucleatum_subsp_vincentii_ATCC_49256.RAST.CDS.1989 and Fusobacterium_nucleatum_subsp_vincentii_ATCC_49256.RAST.CDS.1924 | -
palmitoyl-1-acylglycerol-3-phosphate O-acyltransferase | 1-hexadecanoyl-sn-glycerol 3-phosphate + Palmitoyl-CoA (n-C16:0CoA) → CoA + 1,2-dihexadecanoyl-sn-glycerol 3-phosphate | cytosol | 2.3.1.51 | Fusobacterium_nucleatum_subsp_vincentii_ATCC_49256.RAST.CDS.1542 | -
CDP-diacylglycerol synthetase (n-C16:0) | CTP + H+ + 1,2-dihexadecanoyl-sn-glycerol 3-phosphate → CDP-1,2-dihexadecanoylglycerol + Diphosphate | cytosol | 2.7.7.41 | Fusobacterium_nucleatum_subsp_vincentii_ATCC_49256.RAST.CDS.1451 or Fusobacterium_nucleatum_subsp_vincentii_ATCC_49256.RAST.CDS.1861 | -
Phosphatidylglycerol synthase (n-C16:0) | CDP-1,2-dihexadecanoylglycerol + Glycerol 3-phosphate → CMP + H+ + Phosphatidylglycerophosphate (dihexadecanoyl, n-C16:0) | cytosol | 2.7.8.5 | Fusobacterium_nucleatum_subsp_vincentii_ATCC_49256.RAST.CDS.954 or Fusobacterium_nucleatum_subsp_vincentii_ATCC_49256.RAST.CDS.1860 | -
phosphatidylglycerol phosphate phosphatase (n-C16:0) | H2O + Phosphatidylglycerophosphate (dihexadecanoyl, n-C16:0) → Phosphatidylglycerol (dihexadecanoyl, n-C16:0) + phosphate | cytosol | 3.1.3.27 | Fusobacterium_nucleatum_subsp_vincentii_ATCC_49256.RAST.CDS.17 | -
Phosphatidylserine syntase (n-C16:0) | CDP-1,2-dihexadecanoylglycerol + L-serine → CMP + H+ + phosphatidylserine (dihexadecanoyl, n-C16:0) | cytosol | 2.7.8.8 | Fusobacterium_nucleatum_subsp_vincentii_ATCC_49256.RAST.CDS.2100 | -
Phosphatidylserine decarboxylase (n-C16:0) | H+ + phosphatidylserine (dihexadecanoyl, n-C16:0) → CO2 + phosphatidylethanolamine (dihexadecanoyl, n-C16:0) | cytosol | 4.1.1.65 | Fusobacterium_nucleatum_subsp_vincentii_ATCC_49256.RAST.CDS.1633 | -
1-hexadecanoyl-sn-glycerol 3-phosphate O-acyltransferase (n-C16:0) | 1-hexadecanoyl-sn-glycerol 3-phosphate + Palmitoyl-ACP (n-C16:0ACP) → acyl carrier protein + 1,2-dihexadecanoyl-sn-glycerol 3-phosphate | cytosol | 2.3.1.51 | Fusobacterium_nucleatum_subsp_vincentii_ATCC_49256.RAST.CDS.1542 | -
glycerol-3-phosphate acyltransferase (C16:1) | Glycerol 3-phosphate + cis-hexadec-9-enoyl-[acyl-carrier protein] (n-C16:1) → 1-hexadec-9-enoyl-sn-glycerol 3-phosphate + acyl carrier protein | cytosol | 2.3.1.15 | Fusobacterium_nucleatum_subsp_vincentii_ATCC_49256.RAST.CDS.1924 and Fusobacterium_nucleatum_subsp_vincentii_ATCC_49256.RAST.CDS.1989 | -
1-hexadec-7-enoyl-sn-glycerol 3-phosphate O-acyltransferase (n-C16:1) | 1-hexadec-9-enoyl-sn-glycerol 3-phosphate + cis-hexadec-9-enoyl-[acyl-carrier protein] (n-C16:1) → acyl carrier protein + 1,2-dihexadec-9-enoyl-sn-glycerol 3-phosphate | cytosol | 2.3.1.51 | Fusobacterium_nucleatum_subsp_vincentii_ATCC_49256.RAST.CDS.1542 | -
CDP-diacylglycerol synthetase (n-C16:1) | CTP + H+ + 1,2-dihexadec-9-enoyl-sn-glycerol 3-phosphate → CDP-1,2-dihexadec-9-enoylglycerol + Diphosphate | cytosol | 2.7.7.41 | Fusobacterium_nucleatum_subsp_vincentii_ATCC_49256.RAST.CDS.1861 or Fusobacterium_nucleatum_subsp_vincentii_ATCC_49256.RAST.CDS.1451 | -
Phosphatidylglycerol synthase (n-C16:1) | CDP-1,2-dihexadec-9-enoylglycerol + Glycerol 3-phosphate → CMP + H+ + Phosphatidylglycerophosphate (dihexadec-9-enoyl, n-C16:1) | cytosol | 2.7.8.5 | Fusobacterium_nucleatum_subsp_vincentii_ATCC_49256.RAST.CDS.954 or Fusobacterium_nucleatum_subsp_vincentii_ATCC_49256.RAST.CDS.1860 | -
phosphatidylglycerol phosphate phosphatase (n-C16:1) | H2O + Phosphatidylglycerophosphate (dihexadec-9-enoyl, n-C16:1) → Phosphatidylglycerol (dihexadec-9-enoyl, n-C16:1) + phosphate | cytosol | 3.1.3.27 | Fusobacterium_nucleatum_subsp_vincentii_ATCC_49256.RAST.CDS.17 | -
Phosphatidylserine syntase (n-C16:1) | CDP-1,2-dihexadec-9-enoylglycerol + L-serine → CMP + H+ + phosphatidylserine (dihexadec-9-enoyl, n-C16:1) | cytosol | 2.7.8.8 | Fusobacterium_nucleatum_subsp_vincentii_ATCC_49256.RAST.CDS.2100 | -
Phosphatidylserine decarboxylase (n-C16:1) | H+ + phosphatidylserine (dihexadec-9-enoyl, n-C16:1) → CO2 + phosphatidylethanolamine (dihexadec-9enoyl, n-C16:1) | cytosol | 4.1.1.65 | Fusobacterium_nucleatum_subsp_vincentii_ATCC_49256.RAST.CDS.1633 | -
glycerol-3-phosphate acyltransferase (C18:0) | Glycerol 3-phosphate + Octadecanoyl-ACP (n-C18:0ACP) → 1-octadecanoyl-sn-glycerol 3-phosphate + acyl carrier protein | cytosol | 2.3.1.15 | Fusobacterium_nucleatum_subsp_vincentii_ATCC_49256.RAST.CDS.1924 and Fusobacterium_nucleatum_subsp_vincentii_ATCC_49256.RAST.CDS.1989 | -
stearoyl-1-acylglycerol-3-phosphate O-acyltransferase | 1-octadecanoyl-sn-glycerol 3-phosphate + Stearoyl-CoA (n-C18:0CoA) → CoA + 1,2-dioctadecanoyl-sn-glycerol 3-phosphate | cytosol | 2.3.1.51 | Fusobacterium_nucleatum_subsp_vincentii_ATCC_49256.RAST.CDS.1542 | -
CDP-diacylglycerol synthetase (n-C18:0) | CTP + H+ + 1,2-dioctadecanoyl-sn-glycerol 3-phosphate → CDP-1,2-dioctadecanoylglycerol + Diphosphate | cytosol | 2.7.7.41 | Fusobacterium_nucleatum_subsp_vincentii_ATCC_49256.RAST.CDS.1451 or Fusobacterium_nucleatum_subsp_vincentii_ATCC_49256.RAST.CDS.1861 | -
Phosphatidylglycerol synthase (n-C18:0) | CDP-1,2-dioctadecanoylglycerol + Glycerol 3-phosphate → CMP + H+ + Phosphatidylglycerophosphate (dioctadecanoyl, n-C18:0) | cytosol | 2.7.8.5 | Fusobacterium_nucleatum_subsp_vincentii_ATCC_49256.RAST.CDS.954 or Fusobacterium_nucleatum_subsp_vincentii_ATCC_49256.RAST.CDS.1860 | -
phosphatidylglycerol phosphate phosphatase (n-C18:0) | H2O + Phosphatidylglycerophosphate (dioctadecanoyl, n-C18:0) → Phosphatidylglycerol (dioctadecanoyl, n-C18:0) + phosphate | cytosol | 3.1.3.27 | Fusobacterium_nucleatum_subsp_vincentii_ATCC_49256.RAST.CDS.17 | -
Phosphatidylserine syntase (n-C18:0) | CDP-1,2-dioctadecanoylglycerol + L-serine → CMP + H+ + phosphatidylserine (dioctadecanoyl, n-C18:0) | cytosol | 2.7.8.8 | Fusobacterium_nucleatum_subsp_vincentii_ATCC_49256.RAST.CDS.2100 | -
Phosphatidylserine decarboxylase (n-C18:0) | H+ + phosphatidylserine (dioctadecanoyl, n-C18:0) → CO2 + phosphatidylethanolamine (dioctadecanoyl, n-C18:0) | cytosol | 4.1.1.65 | Fusobacterium_nucleatum_subsp_vincentii_ATCC_49256.RAST.CDS.1633 | -
1-octadecanoyl-sn-glycerol 3-phosphate O-acyltransferase (n-C18:0) | 1-octadecanoyl-sn-glycerol 3-phosphate + Octadecanoyl-ACP (n-C18:0ACP) → acyl carrier protein + 1,2-dioctadecanoyl-sn-glycerol 3-phosphate | cytosol | 2.3.1.51 | Fusobacterium_nucleatum_subsp_vincentii_ATCC_49256.RAST.CDS.1542 | -
glycerol-3-phosphate acyltransferase (C18:1) | Glycerol 3-phosphate + cis-octadec-11-enoyl-[acyl-carrier protein] (n-C18:1) → 1-octadec-11-enoyl-sn-glycerol 3-phosphate + acyl carrier protein | cytosol | 2.3.1.15 | Fusobacterium_nucleatum_subsp_vincentii_ATCC_49256.RAST.CDS.1924 and Fusobacterium_nucleatum_subsp_vincentii_ATCC_49256.RAST.CDS.1989 | -
1-octadec-7-enoyl-sn-glycerol 3-phosphate O-acyltransferase (n-C18:1) | 1-octadec-11-enoyl-sn-glycerol 3-phosphate + cis-octadec-11-enoyl-[acyl-carrier protein] (n-C18:1) → acyl carrier protein + 1,2-dioctadec-11-enoyl-sn-glycerol 3-phosphate | cytosol | 2.3.1.51 | Fusobacterium_nucleatum_subsp_vincentii_ATCC_49256.RAST.CDS.1542 | -
CDP-diacylglycerol synthetase (n-C18:1) | CTP + H+ + 1,2-dioctadec-11-enoyl-sn-glycerol 3-phosphate → CDP-1,2-dioctadec-11-enoylglycerol + Diphosphate | cytosol | 2.7.7.41 | Fusobacterium_nucleatum_subsp_vincentii_ATCC_49256.RAST.CDS.1451 or Fusobacterium_nucleatum_subsp_vincentii_ATCC_49256.RAST.CDS.1861 | -
Phosphatidylglycerol synthase (n-C18:1) | CDP-1,2-dioctadec-11-enoylglycerol + Glycerol 3-phosphate → CMP + H+ + Phosphatidylglycerophosphate (dioctadec-11-enoyl, n-C18:1) | cytosol | 2.7.8.5 | Fusobacterium_nucleatum_subsp_vincentii_ATCC_49256.RAST.CDS.954 or Fusobacterium_nucleatum_subsp_vincentii_ATCC_49256.RAST.CDS.1860 | -
phosphatidylglycerol phosphate phosphatase (n-C18:1) | H2O + Phosphatidylglycerophosphate (dioctadec-11-enoyl, n-C18:1) → Phosphatidylglycerol (dioctadec-11-enoyl, n-C18:1) + phosphate | cytosol | 3.1.3.27 | Fusobacterium_nucleatum_subsp_vincentii_ATCC_49256.RAST.CDS.17 | -
Phosphatidylserine syntase (n-C18:1) | CDP-1,2-dioctadec-11-enoylglycerol + L-serine → CMP + H+ + phosphatidylserine (dioctadec-11-enoyl, n-C18:1) | cytosol | 2.7.8.8 | Fusobacterium_nucleatum_subsp_vincentii_ATCC_49256.RAST.CDS.2100 | -
Phosphatidylserine decarboxylase (n-C18:1) | H+ + phosphatidylserine (dioctadec-11-enoyl, n-C18:1) → CO2 + phosphatidylethanolamine (dioctadec-11-enoyl, n-C18:1) | cytosol | 4.1.1.65 | Fusobacterium_nucleatum_subsp_vincentii_ATCC_49256.RAST.CDS.1633 | -
anteisopentadecanoyl-glycerol-3-phosphate O-acyltransferase | fa4coa,Anteiso-C15:0 CoA Anteisopentadecanoyl-CoA + Glycerol 3-phosphate + H+ → 1-anteisopentadecanoyl-sn-glycerol 3-phosphate (12-methyl-tetradecanoyl, anteiso-C15) + CoA | cytosol | 2.3.1.15 | Fusobacterium_nucleatum_subsp_vincentii_ATCC_49256.RAST.CDS.1924 and Fusobacterium_nucleatum_subsp_vincentii_ATCC_49256.RAST.CDS.1989 | -
anteisopentadecanoyl-1-acylglycerol-3-phosphate O-acyltransferase | 1-anteisopentadecanoyl-sn-glycerol 3-phosphate (12-methyl-tetradecanoyl, anteiso-C15) + fa4coa,Anteiso-C15:0 CoA Anteisopentadecanoyl-CoA → CoA + H+ + 1,2-dianteisopentadecanoyl-sn-glycerol 3-phosphate (12-methyl-tetradecanoyl, anteiso-C15) | cytosol | 2.3.1.51 | Fusobacterium_nucleatum_subsp_vincentii_ATCC_49256.RAST.CDS.1542 | -
anteisopentadecanoyl-phosphatidate cytidylyltransferase | CTP + H+ + 1,2-dianteisopentadecanoyl-sn-glycerol 3-phosphate (12-methyl-tetradecanoyl, anteiso-C15) → CDP-1,2-dianteisopentadecanoylglycerol (12-methyl-tetradecanoyl, anteiso-C15) + Diphosphate | cytosol | 2.7.7.41 | Fusobacterium_nucleatum_subsp_vincentii_ATCC_49256.RAST.CDS.1861 or Fusobacterium_nucleatum_subsp_vincentii_ATCC_49256.RAST.CDS.1451 | -
anteisopentadecanoyl-CDPdiacylglycerolsn-glycerol-3-phosphate 3-phosphatidyltransferase | CDP-1,2-dianteisopentadecanoylglycerol (12-methyl-tetradecanoyl, anteiso-C15) + Glycerol 3-phosphate → CMP + H+ + Phosphatidylglycerophosphate (12-methyl-tetradecanoyl, anteiso-C15) | cytosol | 2.7.8.5 | Fusobacterium_nucleatum_subsp_vincentii_ATCC_49256.RAST.CDS.1860 or Fusobacterium_nucleatum_subsp_vincentii_ATCC_49256.RAST.CDS.954 | -
anteisopentadecanoyl-Phosphatidylglycerophosphate phosphohydrolase | H2O + Phosphatidylglycerophosphate (12-methyl-tetradecanoyl, anteiso-C15) → Phosphatidylglycerol (12-methyl-tetradecanoyl, anteiso-C15) + phosphate | cytosol | 3.1.3.27 | Fusobacterium_nucleatum_subsp_vincentii_ATCC_49256.RAST.CDS.17 | -
anteisopentadecanoyl-CDPdiacylglycerol-serine O-phosphatidyltransferase | CDP-1,2-dianteisopentadecanoylglycerol (12-methyl-tetradecanoyl, anteiso-C15) + L-serine → CMP + H+ + Phosphatidylserine (12-methyl-tetradecanoyl, anteiso-C15) | cytosol | 2.7.8.8 | Fusobacterium_nucleatum_subsp_vincentii_ATCC_49256.RAST.CDS.2100 | -
anteisopentadecanoyl-phosphatidylserine decarboxylase | H+ + Phosphatidylserine (12-methyl-tetradecanoyl, anteiso-C15) → CO2 + Phosphatidylethanolamine (12-methyl-tetradecanoyl, anteiso-C15) | cytosol | 4.1.1.65 | Fusobacterium_nucleatum_subsp_vincentii_ATCC_49256.RAST.CDS.1633 | -
anteisoheptadecanoyl-glycerol-3-phosphate O-acyltransferase | fa12coa,Anteiso-C17:0 CoA Anteisoheptadecanoyl-CoA + Glycerol 3-phosphate → 1-anteisoheptadecanoyl-sn-glycerol 3-phosphate (14-methyl-hexadecanoyl, anteiso-C17) + CoA | cytosol | 2.3.1.15 | Fusobacterium_nucleatum_subsp_vincentii_ATCC_49256.RAST.CDS.1924 and Fusobacterium_nucleatum_subsp_vincentii_ATCC_49256.RAST.CDS.1989 | -
anteisoheptadecanoyl-1-acylglycerol-3-phosphate O-acyltransferase | 1-anteisoheptadecanoyl-sn-glycerol 3-phosphate (14-methyl-hexadecanoyl, anteiso-C17) + fa12coa,Anteiso-C17:0 CoA Anteisoheptadecanoyl-CoA → CoA + 1,2-dianteisoheptadecanoyl-sn-glycerol 3-phosphate (14-methyl-hexadecanoyl, anteiso-C17) | cytosol | 2.3.1.51 | Fusobacterium_nucleatum_subsp_vincentii_ATCC_49256.RAST.CDS.1542 | -
anteisoheptadecanoyl-phosphatidate cytidylyltransferase | CTP + H+ + 1,2-dianteisoheptadecanoyl-sn-glycerol 3-phosphate (14-methyl-hexadecanoyl, anteiso-C17) → CDP-1,2-dianteisoheptadecanoylglycerol (14-methyl-hexadecanoyl, anteiso-C17) + Diphosphate | cytosol | 2.7.7.41 | Fusobacterium_nucleatum_subsp_vincentii_ATCC_49256.RAST.CDS.1861 or Fusobacterium_nucleatum_subsp_vincentii_ATCC_49256.RAST.CDS.1451 | -
anteisoheptadecanoyl-CDPdiacylglycerolsn-glycerol-3-phosphate 3-phosphatidyltransferase | CDP-1,2-dianteisoheptadecanoylglycerol (14-methyl-hexadecanoyl, anteiso-C17) + Glycerol 3-phosphate → CMP + H+ + Phosphatidylglycerophosphate (14-methyl-hexadecanoyl, anteiso-C17) | cytosol | 2.7.8.5 | Fusobacterium_nucleatum_subsp_vincentii_ATCC_49256.RAST.CDS.1860 or Fusobacterium_nucleatum_subsp_vincentii_ATCC_49256.RAST.CDS.954 | -
anteisoheptadecanoyl-Phosphatidylglycerophosphate phosphohydrolase | H2O + Phosphatidylglycerophosphate (14-methyl-hexadecanoyl, anteiso-C17) → Phosphatidylglycerol (14-methyl-hexadecanoyl, anteiso-C17) + phosphate | cytosol | 3.1.3.27 | Fusobacterium_nucleatum_subsp_vincentii_ATCC_49256.RAST.CDS.17 | -
anteisoheptadecanoyl-CDPdiacylglycerol-serine O-phosphatidyltransferase | CDP-1,2-dianteisoheptadecanoylglycerol (14-methyl-hexadecanoyl, anteiso-C17) + L-serine → CMP + H+ + Phosphatidylserine (14-methyl-hexadecanoyl, anteiso-C17) | cytosol | 2.7.8.8 | Fusobacterium_nucleatum_subsp_vincentii_ATCC_49256.RAST.CDS.2100 | -
anteisoheptadecanoyl-phosphatidylserine decarboxylase | H+ + Phosphatidylserine (14-methyl-hexadecanoyl, anteiso-C17) → CO2 + Phosphatidylethanolamine (14-methyl-hexadecanoyl, anteiso-C17) | cytosol | 4.1.1.65 | Fusobacterium_nucleatum_subsp_vincentii_ATCC_49256.RAST.CDS.1633 | -
isotetradecanoyl-glycerol-3-phosphate O-acyltransferase | Glycerol 3-phosphate + H+ + fa1coa,Iso-C14:0 CoA Isotetradecanoyl-CoA → 1-isotetradecanoyl-sn-glycerol 3-phosphate (12-methyl-tridecanoyl, iso-C14) + CoA | cytosol | 2.3.1.15 | Fusobacterium_nucleatum_subsp_vincentii_ATCC_49256.RAST.CDS.1989 and Fusobacterium_nucleatum_subsp_vincentii_ATCC_49256.RAST.CDS.1924 | -
isotetradecanoyl-1-acylglycerol-3-phosphate O-acyltransferase | 1-isotetradecanoyl-sn-glycerol 3-phosphate (12-methyl-tridecanoyl, iso-C14) + fa1coa,Iso-C14:0 CoA Isotetradecanoyl-CoA → CoA + H+ + 1,2-diisotetradecanoyl-sn-glycerol 3-phosphate (12-methyl-tridecanoyl, iso-C14) | cytosol | 2.3.1.51 | Fusobacterium_nucleatum_subsp_vincentii_ATCC_49256.RAST.CDS.1542 | -
isotetradecanoyl-phosphatidate cytidylyltransferase | CTP + H+ + 1,2-diisotetradecanoyl-sn-glycerol 3-phosphate (12-methyl-tridecanoyl, iso-C14) → CDP-1,2-diisotetradecanoylglycerol (12-methyl-tridecanoyl, iso-C14) + Diphosphate | cytosol | 2.7.7.41 | Fusobacterium_nucleatum_subsp_vincentii_ATCC_49256.RAST.CDS.1451 or Fusobacterium_nucleatum_subsp_vincentii_ATCC_49256.RAST.CDS.1861 | -
isotetradecanoyl-CDPdiacylglycerolsn-glycerol-3-phosphate 3-phosphatidyltransferase | CDP-1,2-diisotetradecanoylglycerol (12-methyl-tridecanoyl, iso-C14) + Glycerol 3-phosphate → CMP + H+ + Phosphatidylglycerophosphate (12-methyltridecanoyl, iso-C14) | cytosol | 2.7.8.5 | Fusobacterium_nucleatum_subsp_vincentii_ATCC_49256.RAST.CDS.954 or Fusobacterium_nucleatum_subsp_vincentii_ATCC_49256.RAST.CDS.1860 | -
isotetradecanoyl-Phosphatidylglycerophosphate phosphohydrolase | H2O + Phosphatidylglycerophosphate (12-methyltridecanoyl, iso-C14) → Phosphatidylglycerol (12-methyltridecanoyl, iso-C14) + phosphate | cytosol | 3.1.3.27 | Fusobacterium_nucleatum_subsp_vincentii_ATCC_49256.RAST.CDS.17 | -
isotetradecanoyl-CDPdiacylglycerol-serine O-phosphatidyltransferase | CDP-1,2-diisotetradecanoylglycerol (12-methyl-tridecanoyl, iso-C14) + L-serine → CMP + H+ + Phosphatidylserine (12-methyl-tridecanoyl, iso-C14) | cytosol | 2.7.8.8 | Fusobacterium_nucleatum_subsp_vincentii_ATCC_49256.RAST.CDS.2100 | -
isotetradecanoyl-phosphatidylserine decarboxylase | H+ + Phosphatidylserine (12-methyl-tridecanoyl, iso-C14) → CO2 + Phosphatidylethanolamine (12-methyl-tridecanoyl, iso-C14) | cytosol | 4.1.1.65 | Fusobacterium_nucleatum_subsp_vincentii_ATCC_49256.RAST.CDS.1633 | -
isopentadecanoyl-glycerol-3-phosphate O-acyltransferase | Glycerol 3-phosphate + H+ + fa3coa,Iso-C15:0 CoA Isopentadecanoyl-CoA → 1-isopentadecanoyl-sn-glycerol 3-phosphate (13-methyl-tetradecanoyl, iso-C15) + CoA | cytosol | 2.3.1.15 | Fusobacterium_nucleatum_subsp_vincentii_ATCC_49256.RAST.CDS.1989 and Fusobacterium_nucleatum_subsp_vincentii_ATCC_49256.RAST.CDS.1924 | -
isopentadecanoyl-1-acylglycerol-3-phosphate O-acyltransferase | 1-isopentadecanoyl-sn-glycerol 3-phosphate (13-methyl-tetradecanoyl, iso-C15) + fa3coa,Iso-C15:0 CoA Isopentadecanoyl-CoA → CoA + H+ + 1,2-diisopentadecanoyl-sn-glycerol 3-phosphate (13-methyl-tetradecanoyl, iso-C15) | cytosol | 2.3.1.51 | Fusobacterium_nucleatum_subsp_vincentii_ATCC_49256.RAST.CDS.1542 | -
isopentadecanoyl-phosphatidate cytidylyltransferase | CTP + H+ + 1,2-diisopentadecanoyl-sn-glycerol 3-phosphate (13-methyl-tetradecanoyl, iso-C15) → CDP-1,2-diisopentadecanoylglycerol (13-methyl-tetradecanoyl, iso-C15) + Diphosphate | cytosol | 2.7.7.41 | Fusobacterium_nucleatum_subsp_vincentii_ATCC_49256.RAST.CDS.1861 or Fusobacterium_nucleatum_subsp_vincentii_ATCC_49256.RAST.CDS.1451 | -
isopentadecanoyl-CDPdiacylglycerolsn-glycerol-3-phosphate 3-phosphatidyltransferase | CDP-1,2-diisopentadecanoylglycerol (13-methyl-tetradecanoyl, iso-C15) + Glycerol 3-phosphate → CMP + H+ + Phosphatidylglycerophosphate (13-methyltetradecanoyl, iso-C15) | cytosol | 2.7.8.5 | Fusobacterium_nucleatum_subsp_vincentii_ATCC_49256.RAST.CDS.1860 or Fusobacterium_nucleatum_subsp_vincentii_ATCC_49256.RAST.CDS.954 | -
isopentadecanoyl-Phosphatidylglycerophosphate phosphohydrolase | H2O + Phosphatidylglycerophosphate (13-methyltetradecanoyl, iso-C15) → Phosphatidylglycerol (13-methyltetradecanoyl, iso-C15) + phosphate | cytosol | 3.1.3.27 | Fusobacterium_nucleatum_subsp_vincentii_ATCC_49256.RAST.CDS.17 | -
isopentadecanoyl-CDPdiacylglycerol-serine O-phosphatidyltransferase | CDP-1,2-diisopentadecanoylglycerol (13-methyl-tetradecanoyl, iso-C15) + L-serine → CMP + H+ + Phosphatidylserine (13-methyl-tetradecanoyl, iso-C15) | cytosol | 2.7.8.8 | Fusobacterium_nucleatum_subsp_vincentii_ATCC_49256.RAST.CDS.2100 | -
isopentadecanoyl-phosphatidylserine decarboxylase | H+ + Phosphatidylserine (13-methyl-tetradecanoyl, iso-C15) → CO2 + Phosphatidylethanolamine (13-methyl-tetradecanoyl, iso-C15) | cytosol | 4.1.1.65 | Fusobacterium_nucleatum_subsp_vincentii_ATCC_49256.RAST.CDS.1633 | -
isohexadecanoyl-glycerol-3-phosphate O-acyltransferase | Glycerol 3-phosphate + H+ + fa6coa,Iso-C16:0 CoA Isohexadecanoyl-CoA → 1-isohexadecanoyl-sn-glycerol 3-phosphate (14-methyl-pentadecanoyl, iso-C16) + CoA | cytosol | 2.3.1.15 | Fusobacterium_nucleatum_subsp_vincentii_ATCC_49256.RAST.CDS.1989 and Fusobacterium_nucleatum_subsp_vincentii_ATCC_49256.RAST.CDS.1924 | -
isohexadecanoyl-1-acylglycerol-3-phosphate O-acyltransferase | 1-isohexadecanoyl-sn-glycerol 3-phosphate (14-methyl-pentadecanoyl, iso-C16) + fa6coa,Iso-C16:0 CoA Isohexadecanoyl-CoA → CoA + H+ + 1,2-diisohexadecanoyl-sn-glycerol 3-phosphate (14-methyl-pentadecanoyl, iso-C16) | cytosol | 2.3.1.51 | Fusobacterium_nucleatum_subsp_vincentii_ATCC_49256.RAST.CDS.1542 | -
isohexadecanoyl-phosphatidate cytidylyltransferase | CTP + H+ + 1,2-diisohexadecanoyl-sn-glycerol 3-phosphate (14-methyl-pentadecanoyl, iso-C16) → CDP-1,2-diisohexadecanoylglycerol (14-methyl-pentadecanoyl, iso-C16) + Diphosphate | cytosol | 2.7.7.41 | Fusobacterium_nucleatum_subsp_vincentii_ATCC_49256.RAST.CDS.1861 or Fusobacterium_nucleatum_subsp_vincentii_ATCC_49256.RAST.CDS.1451 | -
isohexadecanoyl-CDPdiacylglycerolsn-glycerol-3-phosphate 3-phosphatidyltransferase | CDP-1,2-diisohexadecanoylglycerol (14-methyl-pentadecanoyl, iso-C16) + Glycerol 3-phosphate → CMP + H+ + Phosphatidylglycerophosphate (14-methylpentadecanoyl, iso-C16) | cytosol | 2.7.8.5 | Fusobacterium_nucleatum_subsp_vincentii_ATCC_49256.RAST.CDS.954 or Fusobacterium_nucleatum_subsp_vincentii_ATCC_49256.RAST.CDS.1860 | -
isohexadecanoyl-Phosphatidylglycerophosphate phosphohydrolase | H2O + Phosphatidylglycerophosphate (14-methylpentadecanoyl, iso-C16) → Phosphatidylglycerol (14-methylpentadecanoyl, iso-C16) + phosphate | cytosol | 3.1.3.27 | Fusobacterium_nucleatum_subsp_vincentii_ATCC_49256.RAST.CDS.17 | -
isohexadecanoyl-CDPdiacylglycerol-serine O-phosphatidyltransferase | CDP-1,2-diisohexadecanoylglycerol (14-methyl-pentadecanoyl, iso-C16) + L-serine → CMP + H+ + Phosphatidylserine (14-methyl-pentadecanoyl, iso-C16) | cytosol | 2.7.8.8 | Fusobacterium_nucleatum_subsp_vincentii_ATCC_49256.RAST.CDS.2100 | -
isohexadecanoyl-phosphatidylserine decarboxylase | H+ + Phosphatidylserine (14-methyl-pentadecanoyl, iso-C16) → CO2 + Phosphatidylethanolamine (14-methyl-pentadecanoyl, iso-C16) | cytosol | 4.1.1.65 | Fusobacterium_nucleatum_subsp_vincentii_ATCC_49256.RAST.CDS.1633 | -
isoheptadecanoyl-glycerol-3-phosphate O-acyltransferase | Glycerol 3-phosphate + fa11coa, Iso-C17:0 CoA Isoheptadecanoyl-CoA → 1-isoheptadecanoyl-sn-glycerol 3-phosphate (15-methyl-hexadecanoyl, iso-C17) + CoA | cytosol | 2.3.1.15 | Fusobacterium_nucleatum_subsp_vincentii_ATCC_49256.RAST.CDS.1989 and Fusobacterium_nucleatum_subsp_vincentii_ATCC_49256.RAST.CDS.1924 | -
isoheptadecanoyl-1-acylglycerol-3-phosphate O-acyltransferase | 1-isoheptadecanoyl-sn-glycerol 3-phosphate (15-methyl-hexadecanoyl, iso-C17) + fa11coa, Iso-C17:0 CoA Isoheptadecanoyl-CoA → CoA + 1,2-diisoheptadecanoyl-sn-glycerol 3-phosphate (15-methyl-hexadecanoyl, iso-C17) | cytosol | 2.3.1.51 | Fusobacterium_nucleatum_subsp_vincentii_ATCC_49256.RAST.CDS.1542 | -
isoheptadecanoyl-phosphatidate cytidylyltransferase | CTP + H+ + 1,2-diisoheptadecanoyl-sn-glycerol 3-phosphate (15-methyl-hexadecanoyl, iso-C17) → CDP-1,2-diisoheptadecanoylglycerol (15-methyl-hexadecanoyl, iso-C17) + Diphosphate | cytosol | 2.7.7.41 | Fusobacterium_nucleatum_subsp_vincentii_ATCC_49256.RAST.CDS.1861 or Fusobacterium_nucleatum_subsp_vincentii_ATCC_49256.RAST.CDS.1451 | -
isoheptadecanoyl-CDPdiacylglycerolsn-glycerol-3-phosphate 3-phosphatidyltransferase | CDP-1,2-diisoheptadecanoylglycerol (15-methyl-hexadecanoyl, iso-C17) + Glycerol 3-phosphate → CMP + H+ + Phosphatidylglycerophosphate (15-methyl-hexadecanoyl, iso-C17) | cytosol | 2.7.8.5 | Fusobacterium_nucleatum_subsp_vincentii_ATCC_49256.RAST.CDS.1860 or Fusobacterium_nucleatum_subsp_vincentii_ATCC_49256.RAST.CDS.954 | -
isoheptadecanoyl-Phosphatidylglycerophosphate phosphohydrolase | H2O + Phosphatidylglycerophosphate (15-methyl-hexadecanoyl, iso-C17) → Phosphatidylglycerol (15-methyl-hexadecanoyl, iso-C17) + phosphate | cytosol | 3.1.3.27 | Fusobacterium_nucleatum_subsp_vincentii_ATCC_49256.RAST.CDS.17 | -
isoheptadecanoyl-CDPdiacylglycerol-serine O-phosphatidyltransferase | CDP-1,2-diisoheptadecanoylglycerol (15-methyl-hexadecanoyl, iso-C17) + L-serine → CMP + H+ + Phosphatidylserine (15-methyl-hexadecanoyl, iso-C17) | cytosol | 2.7.8.8 | Fusobacterium_nucleatum_subsp_vincentii_ATCC_49256.RAST.CDS.2100 | -
isoheptadecanoyl-phosphatidylserine decarboxylase | H+ + Phosphatidylserine (15-methyl-hexadecanoyl, iso-C17) → CO2 + Phosphatidylethanolamine (15-methyl-hexadecanoyl, iso-C17) | cytosol | 4.1.1.65 | Fusobacterium_nucleatum_subsp_vincentii_ATCC_49256.RAST.CDS.1633 | -
Glycerol-3-Phosphate Dehydrogenase (NAD) | Glycerol 3-phosphate + NAD+ ⇌ Dihydroxyacetone phosphate + H+ + NADH | cytosol | 1.1.1.94 | Fusobacterium_nucleatum_subsp_vincentii_ATCC_49256.RAST.CDS.244 | -
glycerol-3-phosphate dehydrogenase (NADP) | Glycerol 3-phosphate + NADP+ → Dihydroxyacetone phosphate + H+ + NADPH | cytosol | 1.1.1.94 | Fusobacterium_nucleatum_subsp_vincentii_ATCC_49256.RAST.CDS.244 | -
Phosphatidylserine syntase (n-C14:0) | CDP-1,2-ditetradecanoylglycerol + L-serine → CMP + H+ + phosphatidylserine (ditetradecanoyl, n-C14:0) | cytosol | 2.7.8.8 | Fusobacterium_nucleatum_subsp_vincentii_ATCC_49256.RAST.CDS.2100 | -
Phosphatidylserine decarboxylase (n-C14:0) | H+ + phosphatidylserine (ditetradecanoyl, n-C14:0) → CO2 + phosphatidylethanolamine (ditetradecanoyl, n-C14:0) | cytosol | 4.1.1.65 | Fusobacterium_nucleatum_subsp_vincentii_ATCC_49256.RAST.CDS.1633 | -
Glycerophosphodiester Phosphodiesterase (Glycerophosphocholine) | sn-Glycero-3-phosphocholine + H2O → Choline + Glycerol 3-phosphate + H+ | cytosol | 3.1.4.2, 3.1.4.46 | (Fusobacterium_nucleatum_subsp_vincentii_ATCC_49256.RAST.CDS.1434 or Fusobacterium_nucleatum_subsp_vincentii_ATCC_49256.RAST.CDS.36) or Fusobacterium_nucleatum_subsp_vincentii_ATCC_49256.RAST.CDS.768 | -
Glycerophosphodiester phosphodiesterase (Glycerophosphoethanolamine) | sn-Glycero-3-phosphoethanolamine + H2O → Ethanolamine + Glycerol 3-phosphate + H+ | cytosol | 3.1.4.46 | (Fusobacterium_nucleatum_subsp_vincentii_ATCC_49256.RAST.CDS.1434 or Fusobacterium_nucleatum_subsp_vincentii_ATCC_49256.RAST.CDS.36) or Fusobacterium_nucleatum_subsp_vincentii_ATCC_49256.RAST.CDS.768 | -
Glycerophosphodiester phosphodiesterase (Glycerophosphoglycerol) | Glycerophosphoglycerol + H2O → Glycerol 3-phosphate + Glycerol + H+ | cytosol | 3.1.4.46 | (Fusobacterium_nucleatum_subsp_vincentii_ATCC_49256.RAST.CDS.1434 or Fusobacterium_nucleatum_subsp_vincentii_ATCC_49256.RAST.CDS.36) or Fusobacterium_nucleatum_subsp_vincentii_ATCC_49256.RAST.CDS.768 | -

Subsystem: Glycerophospholipid metabolism